Organism: Sorghum bicolor
Source: MapMan bin assignment (PLAZA 5.0)

Genes assigned to this bin (1):
- LOC8073437 (30S ribosomal protein 3, chloroplastic)

MapMan bin: Protein biosynthesis > organelle machinery > plastidial ribosome > small ribosomal subunit proteome > component psPSRP3
Identifier: 17.7.2.2.23
Parent bin: Protein biosynthesis > organelle machinery > plastidial ribosome > small ribosomal subunit proteome
